# Citrate cycle (TCA cycle) - Pasteurella dagmatis
KEGG pathway pdag00020
Organism: Pasteurella dagmatis (Prokaryotes > Bacteria > other Gammaproteobacteria > Pasteurella)
The steps and any description are KEGG's general ones. This genome's genes are matched to them by orthology.
Class: Metabolism > Carbohydrate metabolism

[Citrate cycle (TCA cycle, Krebs cycle) (module M00009, complete in this genome)]
Step 1: Acetyl-CoA + Oxaloacetate <=> Citrate. Citrate + CoA <=> Acetyl-CoA + H2O + Oxaloacetate (R00351, EC 2.3.3.1). Catalysed by citrate synthase: gltA (4362423_00901).
Step 2: Citrate <=> Isocitrate. Citrate <=> cis-Aconitate + H2O (R01325, EC 4.2.1.3). Catalysed by aconitate hydratase 2 / 2-methylisocitrate dehydratase: acnB (4362423_01146). Then: Isocitrate <=> cis-Aconitate + H2O (R01900, EC 4.2.1.3). Catalysed by aconitate hydratase 2 / 2-methylisocitrate dehydratase: acnB. Alternatively: Citrate <=> Isocitrate (R01324, EC 4.2.1.3). Catalysed by aconitate hydratase 2 / 2-methylisocitrate dehydratase: acnB.
Step 3: Isocitrate => 2-Oxoglutarate. Isocitrate + NADP+ <=> Oxalosuccinate + NADPH + H+ (R01899, EC 1.1.1.42). Catalysed by isocitrate dehydrogenase: icd (4362423_01687). Then: Oxalosuccinate <=> 2-Oxoglutarate + CO2 (R00268, EC 1.1.1.42). Catalysed by isocitrate dehydrogenase: icd. Alternatively: Isocitrate + NADP+ <=> 2-Oxoglutarate + CO2 + NADPH + H+ (R00267, EC 1.1.1.42). Catalysed by isocitrate dehydrogenase: icd.
Step 4: 2-Oxoglutarate + Enzyme N6-(lipoyl)lysine => [Dihydrolipoyllysine-residue succinyltransferase] S-succinyldihydrolipoyllysine. 2-Oxoglutarate + Thiamin diphosphate <=> 3-Carboxy-1-hydroxypropyl-ThPP + CO2 (R00621, EC 1.2.4.2). Catalysed by 2-oxoglutarate dehydrogenase E1 component: sucA (4362423_00900). Then: 3-Carboxy-1-hydroxypropyl-ThPP + Enzyme N6-(lipoyl)lysine <=> [Dihydrolipoyllysine-residue succinyltransferase] S-succinyldihydrolipoyllysine + Thiamin diphosphate (R03316, EC 1.2.4.2). Catalysed by 2-oxoglutarate dehydrogenase E1 component: sucA. Alternatively: 2-Oxoglutarate + Enzyme N6-(lipoyl)lysine <=> [Dihydrolipoyllysine-residue succinyltransferase] S-succinyldihydrolipoyllysine + CO2 (R01700, EC 1.2.4.2). Catalysed by 2-oxoglutarate dehydrogenase E1 component: sucA.
Step 5: [Dihydrolipoyllysine-residue succinyltransferase] S-succinyldihydrolipoyllysine <=> Succinyl-CoA + Enzyme N6-(dihydrolipoyl)lysine. Succinyl-CoA + Enzyme N6-(dihydrolipoyl)lysine <=> CoA + [Dihydrolipoyllysine-residue succinyltransferase] S-succinyldihydrolipoyllysine (R02570, EC 2.3.1.61). Catalysed by 2-oxoglutarate dehydrogenase E2 component (dihydrolipoamide succinyltransferase): sucB (4362423_00899).
Step 6: Enzyme N6-(dihydrolipoyl)lysine <=> Enzyme N6-(lipoyl)lysine. Enzyme N6-(dihydrolipoyl)lysine + NAD+ <=> Enzyme N6-(lipoyl)lysine + NADH + H+ (R07618, EC 1.8.1.4). Catalysed by dihydrolipoyl dehydrogenase: lpd (4362423_00573).
Step 7: Succinyl-CoA <=> Succinate. ATP + Succinate + CoA <=> ADP + Orthophosphate + Succinyl-CoA (R00405, EC 6.2.1.5). Catalysed by succinyl-CoA synthetase alpha subunit: sucD (4362423_00897); succinyl-CoA synthetase beta subunit: sucC (4362423_00898).
Step 8: Succinate <=> Fumarate. Quinone + Succinate <=> Hydroquinone + Fumarate (R02164, EC 1.3.5.1). Catalysed by succinate dehydrogenase flavoprotein subunit: frdA_1 (4362423_01149); succinate dehydrogenase iron-sulfur subunit: frdB (4362423_01150); succinate dehydrogenase subunit C: frdC (4362423_01151); succinate dehydrogenase subunit D: frdD (4362423_01152).
Step 9: Fumarate <=> (S)-Malate. (S)-Malate <=> Fumarate + H2O (R01082, EC 4.2.1.2). Catalysed by fumarate hydratase, class II: fumC (4362423_01106).
Step 10: (S)-Malate <=> Oxaloacetate. (S)-Malate + NAD+ <=> Oxaloacetate + NADH + H+ (R00342, EC 1.1.1.37). Catalysed by malate dehydrogenase: mdh (4362423_00924).

[Pyruvate oxidation, pyruvate => acetyl-CoA (module M00307, complete in this genome)]
Step 1: Pyruvate + Thiamin diphosphate => 2-(alpha-Hydroxyethyl)thiamine diphosphate. Pyruvate + Thiamin diphosphate <=> 2-(alpha-Hydroxyethyl)thiamine diphosphate + CO2 (R00014, EC 1.2.4.1). Catalysed by pyruvate dehydrogenase E1 component: aceE (4362423_00571).
Step 2: 2-(alpha-Hydroxyethyl)thiamine diphosphate + Enzyme N6-(lipoyl)lysine <=> [Dihydrolipoyllysine-residue acetyltransferase] S-acetyldihydrolipoyllysine + Thiamin diphosphate (R03270, EC 1.2.4.1). Catalysed by pyruvate dehydrogenase E1 component: aceE.
Step 3: [Dihydrolipoyllysine-residue acetyltransferase] S-acetyldihydrolipoyllysine <=> Acetyl-CoA + Enzyme N6-(dihydrolipoyl)lysine. Acetyl-CoA + Enzyme N6-(dihydrolipoyl)lysine <=> CoA + [Dihydrolipoyllysine-residue acetyltransferase] S-acetyldihydrolipoyllysine (R02569, EC 2.3.1.12). Catalysed by pyruvate dehydrogenase E2 component (dihydrolipoyllysine-residue acetyltransferase): aceF (4362423_00572).
  Alternative to steps 1-3: Pyruvate => Acetyl-CoA. Pyruvate + CoA + NAD+ <=> Acetyl-CoA + CO2 + NADH + H+ (R00209, EC 1.2.1.104). Catalysed by pyruvate dehydrogenase E1 component: aceE; dihydrolipoyl dehydrogenase: lpd; pyruvate dehydrogenase E2 component (dihydrolipoyllysine-residue acetyltransferase): aceF.
Step 4: Enzyme N6-(dihydrolipoyl)lysine <=> Enzyme N6-(lipoyl)lysine. Reaction R07618 (lpd), as in step 6 of module M00009.

[Further reactions]
  Oxaloacetate => Phosphoenolpyruvate. ATP + Oxaloacetate <=> ADP + Phosphoenolpyruvate + CO2 (R00341, EC 4.1.1.49). Catalysed by phosphoenolpyruvate carboxykinase (ATP): pckA (4362423_01724).

[Modules complete in this genome]
  Citrate cycle, first carbon oxidation, oxaloacetate => 2-oxoglutarate (M00010)
  Citrate cycle, second carbon oxidation, 2-oxoglutarate => oxaloacetate (M00011)
  Gluconeogenesis, oxaloacetate => fructose-6P (M00003)
  Citrate cycle (TCA cycle, Krebs cycle) (M00009)
  Pyruvate oxidation, pyruvate => acetyl-CoA (M00307)
